L-valine biosynthesis in Rosistilla carotiformis

Class: Amino-acid biosynthesis. Proteins placed by automatic annotation (unreviewed entries).

Sub-pathway: L-valine from pyruvate
Step 1 of 4: acetolactate synthase (EC 2.2.1.6). Genes: ilvB (Poly24_15220, A0A518JQL8), ilvH (Poly24_24050, A0A518JT21)
  2 pyruvate + H(+) = (2S)-2-acetolactate + CO2 [RHEA:25249]
Step 2 of 4: ketol-acid reductoisomerase (NADP(+)) (EC 1.1.1.86); ketol-acid reductoisomerase [NAD(P)(+)] (EC 1.1.1.383). Genes: ilvC (Poly24_24040, A0A518JT19)
  (2R)-2,3-dihydroxy-3-methylbutanoate + NADP(+) = (2S)-2-acetolactate + NADPH + H(+) [RHEA:22068]
  (2R,3R)-2,3-dihydroxy-3-methylpentanoate + NADP(+) = (S)-2-ethyl-2-hydroxy-3-oxobutanoate + NADPH + H(+) [RHEA:13493]
Step 3 of 4: dihydroxy-acid dehydratase (EC 4.2.1.9). Genes: ilvD_2 (Poly24_54660, A0A518K1S7)
  (2R)-2,3-dihydroxy-3-methylbutanoate = 3-methyl-2-oxobutanoate + H2O [RHEA:24809]
  (2R,3R)-2,3-dihydroxy-3-methylpentanoate = (S)-3-methyl-2-oxopentanoate + H2O [RHEA:27694]
Step 4 of 4: branched-chain-amino-acid transaminase (EC 2.6.1.42). Genes: ilvE_1 (Poly24_30380, A0A518JUV4)
  L-valine + 2-oxoglutarate = 3-methyl-2-oxobutanoate + L-glutamate [RHEA:24813]
  L-leucine + 2-oxoglutarate = 4-methyl-2-oxopentanoate + L-glutamate [RHEA:18321]
  L-isoleucine + 2-oxoglutarate = (S)-3-methyl-2-oxopentanoate + L-glutamate [RHEA:24801]
